# DNA replication - Clostridium tetani 12124569
KEGG pathway ctet03030
Organism: Clostridium tetani 12124569 (Prokaryotes > Bacteria > Clostridia > Clostridium)
Genes are placed on KEGG's reference pathway by orthology. The organism may not use every step.
Class: Genetic Information Processing > Replication and repair

## Genes
  dnaE (BN906_02734): DNA polymerase III DnaE [K02337; EC 2.7.7.7]
  polC (BN906_01367): DNA polymerase III PolC [K03763; EC 2.7.7.7]
  BN906_00026: DNA polymerase III subunits gamma and tau [K02343; EC 2.7.7.7]
  BN906_00220: DNA polymerase III subunit delta' [K02341; EC 2.7.7.7]
  holA (BN906_02237): DNA polymerase III subunit delta [K02340; EC 2.7.7.7]
  BN906_00062: DNA polymerase III subunit beta [K02338; EC 2.7.7.7]
  BN906_00088: replicative DNA helicase [K02314; EC 5.6.2.3]
  BN906_01585: replicative DNA helicase [K02314; EC 5.6.2.3]
  dnaB (BN906_02327): replicative DNA helicase [K02314; EC 5.6.2.3]
  dnaG (BN906_02206): DNA primase [K02316; EC 2.7.7.101]
  BN906_00080: single-strand binding protein [K03111]
  BN906_01817: single-strand DNA binding protein [K03111]
  rnhA (BN906_00558): ribonuclease H [K03469; EC 3.1.26.4]
  rnhB_1 (BN906_01348): ribonuclease HII [K03470; EC 3.1.26.4]
  rnhB_2 (BN906_01349): ribonuclease HII [K03470; EC 3.1.26.4]
  BN906_02308: DNA polymerase I [K02335; EC 2.7.7.7]
  ligA (BN906_02617): NAD-dependent DNA ligase LigA [K01972; EC 6.5.1.2]
